Fatty acid biosynthesis in Rhodovulum imhoffii

Class: Lipid metabolism. Proteins placed by automatic annotation (unreviewed entries).

Member: enoyl-[acyl-carrier-protein] reductase (NADH) (EC 1.3.1.9). Genes: C8N32_11333 (A0A2T5BQI1), C8N32_11062 (A0A2T5BRC4)
  a 2,3-saturated acyl-[ACP] + NAD(+) = a (2E)-enoyl-[ACP] + NADH + H(+) [RHEA:10240]
Member: beta-ketoacyl-[acyl-carrier-protein] synthase III (EC 2.3.1.180). Genes: fabH (C8N32_102158, A0A2T5BVN1)
  malonyl-[ACP] + acetyl-CoA + H(+) = 3-oxobutanoyl-[ACP] + CO2 + CoA [RHEA:12080]
Member: 3-hydroxyacyl-[acyl-carrier-protein] dehydratase (EC 4.2.1.59). Genes: C8N32_11060 (A0A2T5BRA0)
  a (3R)-hydroxyacyl-[ACP] = a (2E)-enoyl-[ACP] + H2O [RHEA:13097]
Member: 3-oxoacyl-[acyl-carrier-protein] reductase (EC 1.1.1.100). Genes: C8N32_10255 (A0A2T5BVC9)
  a (3R)-hydroxyacyl-[ACP] + NADP(+) = a 3-oxoacyl-[ACP] + NADPH + H(+) [RHEA:17397]
Member: beta-ketoacyl-[acyl-carrier-protein] synthase I (EC 2.3.1.41); beta-ketoacyl-[acyl-carrier-protein] synthase II (EC 2.3.1.179). Genes: C8N32_10251 (A0A2T5BVG1)
  a fatty acyl-[ACP] + malonyl-[ACP] + H(+) = a 3-oxoacyl-[ACP] + holo-[ACP] + CO2 [RHEA:22836]
  (9Z)-hexadecenoyl-[ACP] + malonyl-[ACP] + H(+) = 3-oxo-(11Z)-octadecenoyl-[ACP] + holo-[ACP] + CO2 [RHEA:55040]
Other members. Genes: C8N32_1304 (A0A2T5BNM9), acpP (C8N32_10254, A0A2T5BVC6)
